Organism: Actinidia chinensis
Source: MapMan bin assignment (PLAZA 5.0)

Genes assigned to this bin (8):
Actinidia08054, Actinidia16924, Actinidia30235, Actinidia30628, Actinidia30867, Actinidia32198, Actinidia39643, Actinidia39798

MapMan bin: External stimuli response > gravity > sensing and signalling > signalling protein factor (LAZY)
Identifier: 26.3.1.2
Parent bin: External stimuli response > gravity > sensing and signalling
